Purine catabolism in Photobacterium phosphoreum
Subsystem of Photobacterium_phosphoreum_S22_bc18_testmultiplegenomes (TheMEMOLab/SalmonMicrobialGenomeAtlas_SMGA), a genome-scale metabolic model of Photobacterium phosphoreum. It holds 11 reactions and 16 genes.

reaction | equation | compartment | EC | gene rule | PMID
Adenosine Deaminase | Adenosine + H2O + H+ => Inosine + Ammonium | cytosol | 3.5.4.4 | Photobacterium_phosphoreum_S22_bc18__testmultiplegenomes.RAST.CDS.2700 | -
Purine-Nucleoside Phosphorylase (Inosine) | Inosine + phosphate <=> Hypoxanthine + alpha-D-Ribose 1-phosphate | cytosol | 2.4.2.1, 2.4.2.15 | Photobacterium_phosphoreum_S22_bc18__testmultiplegenomes.RAST.CDS.1809 or Photobacterium_phosphoreum_S22_bc18__testmultiplegenomes.RAST.CDS.4127 or Photobacterium_phosphoreum_S22_bc18__testmultiplegenomes.RAST.CDS.83 | -
Purine-Nucleoside Phosphorylase (Deoxyinosine) | Deoxyinosine + phosphate <=> 2-Deoxy-D-ribose 1-phosphate + Hypoxanthine | cytosol | 2.4.2.1, 2.4.2.4 | Photobacterium_phosphoreum_S22_bc18__testmultiplegenomes.RAST.CDS.1809 or Photobacterium_phosphoreum_S22_bc18__testmultiplegenomes.RAST.CDS.4127 or Photobacterium_phosphoreum_S22_bc18__testmultiplegenomes.RAST.CDS.83 | -
Purine-Nucleoside Phosphorylase (Deoxyadenosine) | 2-deoxyadenosine + phosphate <=> 2-Deoxy-D-ribose 1-phosphate + Adenine | cytosol | 2.4.2.1 | Photobacterium_phosphoreum_S22_bc18__testmultiplegenomes.RAST.CDS.83 or Photobacterium_phosphoreum_S22_bc18__testmultiplegenomes.RAST.CDS.1809 or Photobacterium_phosphoreum_S22_bc18__testmultiplegenomes.RAST.CDS.4127 | -
Purine-Nucleoside Phosphorylase (Deoxyguanosine) | Deoxyguanosine + phosphate <=> 2-Deoxy-D-ribose 1-phosphate + Guanine | cytosol | 2.4.2.1, 2.4.2.4 | Photobacterium_phosphoreum_S22_bc18__testmultiplegenomes.RAST.CDS.83 or Photobacterium_phosphoreum_S22_bc18__testmultiplegenomes.RAST.CDS.4127 or Photobacterium_phosphoreum_S22_bc18__testmultiplegenomes.RAST.CDS.1809 | -
Guanine Deaminase | Guanine + H2O + H+ => Ammonium + Xanthine | cytosol | 3.5.4.3 | Photobacterium_phosphoreum_S22_bc18__testmultiplegenomes.RAST.CDS.4273 | -
xanthine phosphoribosyltransferase | 5-Phospho-alpha-D-ribose 1-diphosphate + Xanthine => Diphosphate + Xanthosine 5-phosphate | cytosol | 2.4.2.22, 2.4.2.8 | Photobacterium_phosphoreum_S22_bc18__testmultiplegenomes.RAST.CDS.253 or Photobacterium_phosphoreum_S22_bc18__testmultiplegenomes.RAST.CDS.254 | -
Purine-Nucleoside Phosphorylase (Guanosine) | Guanosine + phosphate <=> Guanine + alpha-D-Ribose 1-phosphate | cytosol | 2.4.2.1, 2.4.2.15 | Photobacterium_phosphoreum_S22_bc18__testmultiplegenomes.RAST.CDS.83 or Photobacterium_phosphoreum_S22_bc18__testmultiplegenomes.RAST.CDS.1809 or Photobacterium_phosphoreum_S22_bc18__testmultiplegenomes.RAST.CDS.4127 | -
Ap5A hydrolase | P1,P5-Bis(5-adenosyl) pentaphosphate + H2O => ADP + ATP + 2 H+ | cytosol | 3.6.1.61 | Photobacterium_phosphoreum_S22_bc18__testmultiplegenomes.RAST.CDS.2923 | -
5-Nucleotidase (IMP) | H2O + IMP => Inosine + phosphate | cytosol | 3.1.3.5, 3.1.3.99 | Photobacterium_phosphoreum_S22_bc18__testmultiplegenomes.RAST.CDS.2094 or (Photobacterium_phosphoreum_S22_bc18__testmultiplegenomes.RAST.CDS.3727 or Photobacterium_phosphoreum_S22_bc18__testmultiplegenomes.RAST.CDS.4077 or Photobacterium_phosphoreum_S22_bc18__testmultiplegenomes.RAST.CDS.1923 or Photobacterium_phosphoreum_S22_bc18__testmultiplegenomes.RAST.CDS.1638) or (Photobacterium_phosphoreum_S22_bc18__testmultiplegenomes.RAST.CDS.2094 or Photobacterium_phosphoreum_S22_bc18__testmultiplegenomes.RAST.CDS.2540 or Photobacterium_phosphoreum_S22_bc18__testmultiplegenomes.RAST.CDS.159) | -
Guanosine 5-Triphosphate Pyrophosphohydrolase | GTP + H2O => GMP + H+ + Diphosphate | cytosol | - | Photobacterium_phosphoreum_S22_bc18__testmultiplegenomes.RAST.CDS.2101 | -